Organism: Jiella pacifica. Proteins placed by automatic annotation (unreviewed entries).

Sub-pathway: L-histidine from 5-phospho-alpha-D-ribose 1-diphosphate
Step 1 of 9: ATP phosphoribosyltransferase (EC 2.4.2.17). Genes: GTK09_16555 (A0A6N9T3S8)
  1-(5-phospho-beta-D-ribosyl)-ATP + diphosphate = 5-phospho-alpha-D-ribose 1-diphosphate + ATP [RHEA:18473]
Step 2 of 9: phosphoribosyl-ATP diphosphatase (EC 3.6.1.31). Genes: hisE (GTK09_09755, A0A6N9T024)
  1-(5-phospho-beta-D-ribosyl)-ATP + H2O = 1-(5-phospho-beta-D-ribosyl)-5'-AMP + diphosphate + H(+) [RHEA:22828]
Step 3 of 9: phosphoribosyl-AMP cyclohydrolase (EC 3.5.4.19); phosphoribosyl-ATP diphosphatase (EC 3.6.1.31). Genes: hisI (GTK09_02395, A0A6N9SZR4)
  1-(5-phospho-beta-D-ribosyl)-5'-AMP + H2O = 1-(5-phospho-beta-D-ribosyl)-5-[(5-phospho-beta-D-ribosylamino)methylideneamino]imidazole-4-carboxamide [RHEA:20049]
  1-(5-phospho-beta-D-ribosyl)-ATP + H2O = 1-(5-phospho-beta-D-ribosyl)-5'-AMP + diphosphate + H(+) [RHEA:22828]
Step 4 of 9: 1-(5-phosphoribosyl)-5-[(5-phosphoribosylamino)methylideneamino]imidazole-4-carboxamide isomerase (EC 5.3.1.16). Genes: hisA (GTK09_17690, A0A6N9T872)
  1-(5-phospho-beta-D-ribosyl)-5-[(5-phospho-beta-D-ribosylamino)methylideneamino]imidazole-4-carboxamide = 5-[(5-phospho-1-deoxy-D-ribulos-1-ylimino)methylamino]-1-(5-phospho-beta-D-ribosyl)imidazole-4-carboxamide [RHEA:15469]
Step 5 of 9: imidazole glycerol-phosphate synthase (EC 4.3.2.10). Genes: hisF (GTK09_09750, A0A6N9T282)
  5-[(5-phospho-1-deoxy-D-ribulos-1-ylimino)methylamino]-1-(5-phospho-beta-D-ribosyl)imidazole-4-carboxamide + L-glutamine = D-erythro-1-(imidazol-4-yl)glycerol 3-phosphate + 5-amino-1-(5-phospho-beta-D-ribosyl)imidazole-4-carboxamide + L-glutamate + H(+) [RHEA:24793]
Step 5 of 9: imidazole glycerol-phosphate synthase (EC 4.3.2.10); glutaminase (EC 3.5.1.2). Genes: hisH (GTK09_04845, A0A6N9T1H6)
  5-[(5-phospho-1-deoxy-D-ribulos-1-ylimino)methylamino]-1-(5-phospho-beta-D-ribosyl)imidazole-4-carboxamide + L-glutamine = D-erythro-1-(imidazol-4-yl)glycerol 3-phosphate + 5-amino-1-(5-phospho-beta-D-ribosyl)imidazole-4-carboxamide + L-glutamate + H(+) [RHEA:24793]
  L-glutamine + H2O = L-glutamate + NH4(+) [RHEA:15889]
Step 6 of 9: imidazoleglycerol-phosphate dehydratase (EC 4.2.1.19). Genes: hisB (GTK09_04855, A0A6N9SY63)
  D-erythro-1-(imidazol-4-yl)glycerol 3-phosphate = 3-(imidazol-4-yl)-2-oxopropyl phosphate + H2O [RHEA:11040]
Step 7 of 9: histidinol-phosphate transaminase (EC 2.6.1.9). Genes: hisC (GTK09_02825, A0A6N9SW96)
  L-histidinol phosphate + 2-oxoglutarate = 3-(imidazol-4-yl)-2-oxopropyl phosphate + L-glutamate [RHEA:23744]
Step 8 of 9: histidinol-phosphatase (EC 3.1.3.15). Genes: hisN (GTK09_09195, A0A6N9SZR3)
  L-histidinol phosphate + H2O = L-histidinol + phosphate [RHEA:14465]
Step 9 of 9: histidinol dehydrogenase (EC 1.1.1.23). Genes: hisD (GTK09_21660, A0A6N9TAE6)
  L-histidinol + 2 NAD(+) + H2O = L-histidine + 2 NADH + 3 H(+) [RHEA:20641]

Pathway: L-histidine biosynthesis (amino-acid biosynthesis) in Jiella pacifica.
